Organism: Secale cereale
Source: MapMan bin assignment (PLAZA 5.0)

Genes assigned to this bin (4):
GWHGASIY022448 GWHGASIY028516 GWHGASIY036998 GWHGASIY040338

MapMan bin: Protein modification > glycosylation > N-linked glycosylation > oligosaccharyl transferase (OST) complex > component OST2
Identifier: 18.1.1.5.2
Parent bin: Protein modification > glycosylation > N-linked glycosylation > oligosaccharyl transferase (OST) complex
